Organism: Sinorhizobium americanum. Proteins placed by automatic annotation (unreviewed entries).

Member: ureidoglycolate lyase (EC 4.3.2.3). Genes: allA (SAMCFNEI73_Ch2731, A0A1L3LPK6), allA (SAMCFNEI73_pC0604, A0A1L3LW44)
  (S)-ureidoglycolate = urea + glyoxylate [RHEA:11304]

Pathway: (S)-allantoin degradation (nitrogen metabolism) in Sinorhizobium americanum.
